Target: SYP
Organism: Homo sapiens
Evidence: text mining, prediction, high-throughput screens or automatic expansion of pathway diagrams; not curated as such by hand
Identifier: P08247
Protein name: Synaptophysin

Text-mined or predicted regulation:
1. ESR1 (Estrogen receptor) induces transcription of SYP [ExTRI; PMID 16262660]
2. FOS (Protein c-Fos) regulates transcription of SYP [PAZAR, DoRothEA confidence D; PMID 20139302]
3. Transcription factors without a cited paper, each regulates transcription of SYP: CTCF, ETS1, STAT1, TFAP2C [PAZAR, DoRothEA confidence D]; EP300 [ENCODE-proximal]